Minicystis-rosea (paromita98/RECONSTRUCTION-OF-GENOME-SCALE-METABOLIC-MODEL): 2'-deoxy-alpha-D-ribose 1-phosphate degradation
Organism: Minicystis rosea
6 reactions and 4 genes.

reaction | equation | compartment | EC | gene rule | PMID
D-Ribose 1,5-phosphomutase | Ribose 1-phosphate <=> ribose-5-phosphate | cytosol | 5.4.2.2, 2.7.5.1 | NZ_CP016211_1_10477522_10476173 or NZ_CP016211_1_7344717_7343209 | -
butanal:NAD+ oxidoreductase (CoA-acylating) | NAD + CoA + Butanal <=> H+ + NADH + Butyryl-CoA | cytosol | 1.2.1.10 | NZ_CP016211_1_5021312_5022634 | -
2-Deoxy-D-ribose 1-phosphate 1,5-phosphomutase | deoxyribose-1-phosphate <=> deoxyribose-5-phosphate | cytosol | 5.4.2.7, 2.7.5.6 | - | -
2-deoxy-D-ribose-5-phosphate acetaldehyde-lyase (D-glyceraldehyde-3-phosphate-forming) | deoxyribose-5-phosphate <=> Acetaldehyde + Glyceraldehyde3-phosphate | cytosol | 4.1.2.4 | NZ_CP016211_1_5018289_5018945 | -
acetaldehyde:NAD+ oxidoreductase (CoA-acetylating) | NAD + CoA + Acetaldehyde <=> H+ + NADH + Acetyl-CoA | cytosol | 1.2.1.10 | NZ_CP016211_1_5021312_5022634 | -
D-Ribose 1,5-phosphomutase | Ribose 1-phosphate <=> alpha-D-Ribose 5-phosphate | cytosol | 5.4.2.2, 2.7.5.1 | NZ_CP016211_1_10477522_10476173 or NZ_CP016211_1_7344717_7343209 | -